One subsystem of EMBL GEMs Saccharomonospora viridis DSM 43017, a genome-scale metabolic model of Saccharomonospora viridis DSM 43017: 50 reactions and 34 genes.
The model file names no subsystems; reactions are grouped by the subsystem or pathway that their identifiers have in BiGG, VMH, KEGG or MetaCyc, so a group may be only a fragment of its pathway.

reaction | equation | compartment | EC | gene rule | PMID
Acetyl-CoA acyltransferase (hexadecanoyl-CoA), (r) | 3-Oxooctadecanoyl-CoA + Coenzyme A <=> Acetyl-CoA + Palmitoyl-CoA (n-C16:0CoA) | cytosol | - | WP_015786136.1 or WP_015787473.1 or WP_015788147.1 | -
Acetyl-CoA C-acetyltransferase | 2 Acetyl-CoA <=> Acetoacetyl-CoA + Coenzyme A | cytosol | 2.3.1.9 | WP_015785662.1 or WP_015786136.1 or WP_015786230.1 or WP_015787148.1 or WP_015787473.1 or WP_015788147.1 | -
3-hydroxyacyl-CoA dehydrogenase (acetoacetyl-CoA) | Acetoacetyl-CoA + H+ + Nicotinamide adenine dinucleotide - reduced <=> (S)-3-Hydroxybutanoyl-CoA + Nicotinamide adenine dinucleotide | cytosol | 1.1.1.35 | WP_015786955.1 or WP_015787165.1 | -
3-hydroxyacyl-CoA dehydratase (3-hydroxybutanoyl-CoA) | (S)-3-Hydroxybutanoyl-CoA <=> Crotonoyl-CoA + H2O | cytosol | 4.2.1.55 | WP_015785864.1 or WP_015786124.1 or WP_015787139.1 or WP_015787235.1 or WP_015787591.1 or WP_081435248.1 | -
Acyl-CoA dehydrogenase (butanoyl-CoA) | Butanoyl-CoA + Flavin adenine dinucleotide oxidized <=> Crotonoyl-CoA + Flavin adenine dinucleotide reduced | cytosol | 1.3.99.3 | WP_015786021.1 or WP_015786123.1 or WP_015786931.1 or WP_015787314.1 or WP_015787315.1 or WP_015787637.1 or WP_015788127.1 | -
3-hydroxyacyl-CoA dehydrogenase (acetoacetyl-CoA) | (S)-3-Hydroxybutanoyl-CoA + Nicotinamide adenine dinucleotide => Acetoacetyl-CoA + H+ + Nicotinamide adenine dinucleotide - reduced | cytosol | 1.1.1.35 | WP_012795591.1 | -
3-ketoacyl-CoA thiolase | Acetoacetyl-CoA + Coenzyme A => 2 Acetyl-CoA | cytosol | 2.3.1.9 | WP_015787473.1 or WP_015788147.1 | -
Acetyl-CoA C-acyltransferase (butanoyl-CoA) (r) | Acetyl-CoA + Butanoyl-CoA <=> 3-Oxohexanoyl-CoA + Coenzyme A | cytosol | 2.3.1.9 | WP_015786136.1 or WP_015787473.1 or WP_015788147.1 | -
3-hydroxyacyl-CoA dehydrogenase (3-oxohexanoyl-CoA) | 3-Oxohexanoyl-CoA + H+ + Nicotinamide adenine dinucleotide - reduced <=> (S)-3-Hydroxyhexanoyl-CoA + Nicotinamide adenine dinucleotide | cytosol | 1.1.1.35 | WP_015786955.1 or WP_015787165.1 | -
3-hydroxyacyl-CoA dehydratase (3-hydroxyhexanoyl-CoA) | (S)-3-Hydroxyhexanoyl-CoA <=> H2O + Trans-Hex-2-enoyl-CoA | cytosol | 4.2.1.74 | WP_015785864.1 or WP_015786124.1 or WP_015787139.1 or WP_015787235.1 or WP_015787591.1 or WP_081435248.1 | -
Acyl-CoA dehydrogenase (hexanoyl-CoA) | Flavin adenine dinucleotide oxidized + Hexanoyl-CoA (n-C6:0CoA) <=> Flavin adenine dinucleotide reduced + Trans-Hex-2-enoyl-CoA | cytosol | 1.3.99.3 | WP_015786021.1 or WP_015786123.1 or WP_015786931.1 or WP_015787314.1 or WP_015787315.1 or WP_015787637.1 or WP_015788127.1 | -
3-hydroxyacyl-CoA dehydrogenase (3-oxohexanoyl-CoA) | (S)-3-Hydroxyhexanoyl-CoA + Nicotinamide adenine dinucleotide => 3-Oxohexanoyl-CoA + H+ + Nicotinamide adenine dinucleotide - reduced | cytosol | 1.1.1.35 | WP_012795591.1 | -
Acetyl-CoA C-acyltransferase (hexanoyl-CoA) (r) | Acetyl-CoA + Hexanoyl-CoA (n-C6:0CoA) <=> 3-Oxooctanoyl-CoA + Coenzyme A | cytosol | 2.3.1.9 | WP_015786136.1 or WP_015787473.1 or WP_015788147.1 | -
3-hydroxyacyl-CoA dehydrogenase (3-oxooctanoyl-CoA) | 3-Oxooctanoyl-CoA + H+ + Nicotinamide adenine dinucleotide - reduced <=> (S)-3-Hydroxyoctanoyl-CoA + Nicotinamide adenine dinucleotide | cytosol | 1.1.1.35 | WP_015786955.1 or WP_015787165.1 | -
3-hydroxyacyl-CoA dehydratase (3-hydroxyoctanoyl-CoA) | (S)-3-Hydroxyoctanoyl-CoA <=> H2O + Trans-Oct-2-enoyl-CoA | cytosol | 4.2.1.74 | WP_015785864.1 or WP_015786124.1 or WP_015787139.1 or WP_015787235.1 or WP_015787591.1 or WP_081435248.1 | -
Acyl-CoA dehydrogenase (octanoyl-CoA) | Flavin adenine dinucleotide oxidized + Octanoyl-CoA (n-C8:0CoA) <=> Flavin adenine dinucleotide reduced + Trans-Oct-2-enoyl-CoA | cytosol | 1.3.99.3 | WP_015786021.1 or WP_015786123.1 or WP_015786931.1 or WP_015787314.1 or WP_015787315.1 or WP_015788127.1 | -
3-hydroxyacyl-CoA dehydrogenase (3-oxooctanoyl-CoA) | (S)-3-Hydroxyoctanoyl-CoA + Nicotinamide adenine dinucleotide => 3-Oxooctanoyl-CoA + H+ + Nicotinamide adenine dinucleotide - reduced | cytosol | 1.1.1.35 | WP_012795591.1 | -
Acetyl-CoA C-acyltransferase (octanoyl-CoA) (r) | Acetyl-CoA + Octanoyl-CoA (n-C8:0CoA) <=> 3-Oxodecanoyl-CoA + Coenzyme A | cytosol | 2.3.1.9 | WP_015786136.1 or WP_015787473.1 or WP_015788147.1 | -
3-hydroxyacyl-CoA dehydrogenase (3-oxodecanoyl-CoA) | 3-Oxodecanoyl-CoA + H+ + Nicotinamide adenine dinucleotide - reduced <=> (S)-3-Hydroxydecanoyl-CoA + Nicotinamide adenine dinucleotide | cytosol | 1.1.1.35 | WP_015786955.1 or WP_015787165.1 | -
3-hydroxyacyl-CoA dehydratase (3-hydroxydecanoyl-CoA) | (S)-3-Hydroxydecanoyl-CoA <=> Trans-Dec-2-enoyl-CoA + H2O | cytosol | 4.2.1.74 | WP_015785864.1 or WP_015786124.1 or WP_015787139.1 or WP_015787235.1 or WP_015787591.1 or WP_081435248.1 | -
Acyl-CoA dehydrogenase (decanoyl-CoA) | Decanoyl-CoA (n-C10:0CoA) + Flavin adenine dinucleotide oxidized <=> Trans-Dec-2-enoyl-CoA + Flavin adenine dinucleotide reduced | cytosol | 1.3.99.3 | WP_015786021.1 or WP_015786123.1 or WP_015786931.1 or WP_015787314.1 or WP_015787315.1 or WP_015788127.1 | -
3-hydroxyacyl-CoA dehydrogenase (3-oxodecanoyl-CoA) | (S)-3-Hydroxydecanoyl-CoA + Nicotinamide adenine dinucleotide => 3-Oxodecanoyl-CoA + H+ + Nicotinamide adenine dinucleotide - reduced | cytosol | 1.1.1.35 | WP_012795591.1 | -
Acetyl-CoA C-acyltransferase (dodecanoyl-CoA) (r) | Acetyl-CoA + Dodecanoyl-CoA (n-C12:0CoA) <=> 3-Oxotetradecanoyl-CoA + Coenzyme A | cytosol | 2.3.1.9 | WP_015786136.1 or WP_015787473.1 or WP_015788147.1 | -
3-hydroxyacyl-CoA dehydrogenase (3-oxotetradecanoyl-CoA) | 3-Oxotetradecanoyl-CoA + H+ + Nicotinamide adenine dinucleotide - reduced <=> (S)-3-Hydroxytetradecanoyl-CoA + Nicotinamide adenine dinucleotide | cytosol | 1.1.1.35 | WP_015786955.1 or WP_015787165.1 | -
3-hydroxyacyl-CoA dehydratase (3-hydroxytetradecanoyl-CoA) | (S)-3-Hydroxytetradecanoyl-CoA <=> H2O + Trans-Tetradec-2-enoyl-CoA | cytosol | 4.2.1.74 | WP_015785864.1 or WP_015786124.1 or WP_015787139.1 or WP_015787235.1 or WP_015787591.1 or WP_081435248.1 | -
Acyl-CoA dehydrogenase (tetradecanoyl-CoA) | Flavin adenine dinucleotide oxidized + Tetradecanoyl-CoA (n-C14:0CoA) <=> Flavin adenine dinucleotide reduced + Trans-Tetradec-2-enoyl-CoA | cytosol | 1.3.99.3 | WP_015786021.1 or WP_015786123.1 or WP_015786931.1 or WP_015787314.1 or WP_015787315.1 or WP_015788127.1 | -
3-cis-2-trans-enoyl-CoA isomerase | Tetradecenoyl-CoA (n-C14:1CoA) <=> Trans-Tetradec-2-enoyl-CoA | cytosol | 5.3.3.8 | WP_015786124.1 or WP_015787139.1 or WP_015787235.1 or WP_015787591.1 or WP_081435248.1 | -
3-hydroxyacyl-CoA dehydrogenase (3-oxotetradecanoyl-CoA) | (S)-3-Hydroxytetradecanoyl-CoA + Nicotinamide adenine dinucleotide => 3-Oxotetradecanoyl-CoA + H+ + Nicotinamide adenine dinucleotide - reduced | cytosol | 1.1.1.35 | WP_012795591.1 | -
Acetyl-CoA C-acyltransferase (tetradecanoyl-CoA) (r) | Acetyl-CoA + Tetradecanoyl-CoA (n-C14:0CoA) <=> 3-Oxohexadecanoyl-CoA + Coenzyme A | cytosol | 2.3.1.9 | WP_015786136.1 or WP_015787473.1 or WP_015788147.1 | -
3-hydroxyacyl-CoA dehydrogenase (3-oxohexadecanoyl-CoA) | 3-Oxohexadecanoyl-CoA + H+ + Nicotinamide adenine dinucleotide - reduced <=> (S)-3-Hydroxyhexadecanoyl-CoA + Nicotinamide adenine dinucleotide | cytosol | 1.1.1.35 | WP_015786955.1 or WP_015787165.1 | -
3-hydroxyacyl-CoA dehydratase (3-hydroxyhexadecanoyl-CoA) | (S)-3-Hydroxyhexadecanoyl-CoA <=> H2O + Trans-Hexadec-2-enoyl-CoA | cytosol | 4.2.1.74 | WP_015785864.1 or WP_015786124.1 or WP_015787139.1 or WP_015787235.1 or WP_015787591.1 or WP_081435248.1 | -
Acyl-CoA dehydrogenase (hexadecanoyl-CoA) | Flavin adenine dinucleotide oxidized + Palmitoyl-CoA (n-C16:0CoA) <=> Flavin adenine dinucleotide reduced + Trans-Hexadec-2-enoyl-CoA | cytosol | 1.3.99.3 | WP_015786021.1 or WP_015786123.1 or WP_015786931.1 or WP_015787314.1 or WP_015787315.1 or WP_015788127.1 | -
3-cis-2-trans-enoyl-CoA isomerase | Hexadecenoyl-CoA (n-C16:1CoA) <=> Trans-Hexadec-2-enoyl-CoA | cytosol | 5.3.3.8 | WP_015786124.1 or WP_015787139.1 or WP_015787235.1 or WP_015787591.1 or WP_081435248.1 | -
3-hydroxyacyl-CoA dehydrogenase (3-oxohexadecanoyl-CoA) | (S)-3-Hydroxyhexadecanoyl-CoA + Nicotinamide adenine dinucleotide => 3-Oxohexadecanoyl-CoA + H+ + Nicotinamide adenine dinucleotide - reduced | cytosol | 1.1.1.35 | WP_012795591.1 | -
Acetyl-CoA carboxylase | Acetyl-CoA + ATP + Bicarbonate => ADP + H+ + Malonyl-CoA + Phosphate | cytosol | 6.4.1.2 | (WP_012796089.1 and WP_015787649.1) or (WP_015786639.1 and WP_015787649.1 and WP_015787650.1) | -
Malonyl-CoA-ACP transacylase | Acyl carrier protein + Malonyl-CoA <=> Coenzyme A + Malonyl-[acyl-carrier protein] | cytosol | 2.3.1.86 | WP_012796515.1 or WP_015787264.1 | -
Beta-ketoacyl-ACP synthase | Acetyl-ACP + H+ + Malonyl-[acyl-carrier protein] => Acyl carrier protein + Acetoacetyl-ACP + CO2 | cytosol | 2.3.1.86 | WP_015787268.1 or WP_015787643.1 or WP_037310474.1 | -
Acetyl-CoA ACP transacylase | Acyl carrier protein + Acetyl-CoA <=> Acetyl-ACP + Coenzyme A | cytosol | 2.3.1.86 | WP_015787643.1 or WP_037310474.1 or (WP_012795954.1 and WP_037310474.1) | -
Beta-ketoacyl-ACP synthase (2) | Acetyl-CoA + H+ + Malonyl-[acyl-carrier protein] => Acetoacetyl-ACP + CO2 + Coenzyme A | cytosol | 2.3.1.180 | WP_015787643.1 or WP_037310474.1 | -
3-hydroxy-myristoyl-ACP synthesis | Dodecanoyl-ACP (n-C12:0ACP) + 2 H+ + Malonyl-[acyl-carrier protein] + Nicotinamide adenine dinucleotide phosphate - reduced => (R)-3-Hydroxytetradecanoyl-[acyl-carrier protein] + Acyl carrier protein + CO2 + Nicotinamide adenine dinucleotide phosphate | cytosol | - | WP_015787268.1 and WP_015787272.1 | -
Malonyl-ACP decarboxylase | H+ + Malonyl-[acyl-carrier protein] => Acetyl-ACP + CO2 | cytosol | 4.1.1.87 | WP_015787643.1 or WP_015787963.1 or WP_037310474.1 | -
Acyl-CoA dehydrogenase (dodecanoyl-CoA) | Dodecanoyl-CoA (n-C12:0CoA) + Flavin adenine dinucleotide oxidized => Trans-Dodec-2-enoyl-CoA + Flavin adenine dinucleotide reduced | cytosol | 1.3.99.3 | WP_015786021.1 or WP_015786123.1 or WP_015786931.1 or WP_015787314.1 or WP_015787315.1 or WP_015788127.1 | -
3-hydroxyacyl-CoA dehydratase (3-hydroxydodecanoyl-CoA) | (S)-3-Hydroxydodecanoyl-CoA <=> Trans-Dodec-2-enoyl-CoA + H2O | cytosol | 4.2.1.74 | WP_015785864.1 or WP_015786124.1 or WP_015787139.1 or WP_015787235.1 or WP_015787591.1 or WP_081435248.1 | -
Acyl-CoA dehydrogenase (octadecanoyl-CoA) | Flavin adenine dinucleotide oxidized + Stearoyl-CoA (n-C18:0CoA) <=> Flavin adenine dinucleotide reduced + Trans-Octadec-2-enoyl-CoA | cytosol | - | WP_015786021.1 or WP_015786123.1 or WP_015786931.1 or WP_015787314.1 or WP_015787315.1 or WP_015788127.1 | -
3-cis-2-trans-enoyl-CoA isomerase | Octadecenoyl-CoA (n-C18:1CoA) <=> Trans-Octadec-2-enoyl-CoA | cytosol | 5.3.3.8 | WP_015786124.1 or WP_015787139.1 or WP_015787235.1 or WP_015787591.1 or WP_081435248.1 | -
3-hydroxyacyl-CoA dehydratase (3-hydroxyoctadecanoyl-CoA) | (S)-3-Hydroxyoctadecanoyl-CoA <=> H2O + Trans-Octadec-2-enoyl-CoA | cytosol | 4.2.1.134 | WP_015786124.1 or WP_015787139.1 or WP_015787235.1 or WP_015787591.1 or WP_081435248.1 | -
3-hydroxyacyl-CoA dehydrogenase (3-oxooctadecanoyl-CoA), peroxisomal | 3-Oxooctadecanoyl-CoA + H+ + Nicotinamide adenine dinucleotide - reduced <=> (S)-3-Hydroxyoctadecanoyl-CoA + Nicotinamide adenine dinucleotide | cytosol | 1.1.1.35 | WP_015786955.1 or WP_015787165.1 | -
Acetyl-CoA C-acyltransferase (decanoyl-CoA) (r) | 3-Oxododecanoyl-CoA + Coenzyme A => Acetyl-CoA + Decanoyl-CoA (n-C10:0CoA) | cytosol | 2.3.1.9 | WP_015786136.1 or WP_015787473.1 or WP_015788147.1 | -
3-hydroxyacyl-CoA dehydrogenase (3-oxododecanoyl-CoA) | 3-Oxododecanoyl-CoA + H+ + Nicotinamide adenine dinucleotide - reduced <=> (S)-3-Hydroxydodecanoyl-CoA + Nicotinamide adenine dinucleotide | cytosol | 1.1.1.35 | WP_015786955.1 or WP_015787165.1 | -
3-hydroxyacyl-CoA dehydrogenase (3-oxododecanoyl-CoA) | (S)-3-Hydroxydodecanoyl-CoA + Nicotinamide adenine dinucleotide => 3-Oxododecanoyl-CoA + H+ + Nicotinamide adenine dinucleotide - reduced | cytosol | 1.1.1.35 | WP_012795591.1 | -

Genes: WP_015785662.1, WP_015786136.1, WP_015786230.1, WP_015787148.1, WP_015787473.1, WP_015788147.1, WP_012796089.1, WP_015787649.1, WP_015786639.1, WP_015787650.1, WP_015786021.1, WP_015786123.1, WP_015786931.1, WP_015787314.1, WP_015787315.1, WP_015787637.1, WP_015788127.1, WP_015787643.1, WP_037310474.1, WP_012795954.1, WP_015786124.1, WP_015787139.1, WP_015787235.1, WP_015787591.1, WP_081435248.1, WP_015785864.1, WP_015786955.1, WP_015787165.1, WP_012795591.1, WP_015787268.1, WP_015787272.1, WP_015787963.1, WP_012796515.1, WP_015787264.1

Subsystem: Membrane Lipid Metabolism